Reactions with no subsystem in Penicillium camemberti (part 2 of 13)
Subsystem of Pcamemberti (Penicillium-GEMs), a genome-scale metabolic model of Penicillium camemberti. It holds 2438 reactions and 1727 genes.

reaction | equation | compartment | EC | gene rule | PMID
FORMYLTHFDEFORMYL__RXN: 10-formyltetrahydrofolate amidohydrolase | an N10-formyl-tetrahydrofolate + H2O → formate + H+ + a tetrahydrofolate | CCO-CYTOSOL | - | CRL28579.1 [CRL28579_._1] | -
RXN0__745: no name ENZRXN0-805 | ATP + formate + H+ → CO2 + dATP + H2O | CCO-CYTOSOL | - | - | -
r0157: formate:NAD+ oxidoreductase | formate + NAD+ → CO2 + NADH | CCO-CYTOSOL | - | CRL30071.1 [CRL30071_._1] | -
RXN0__723: no name ENZRXN0-783 | CTP + formate + H+ → CO2 + dCTP + H2O | CCO-CYTOSOL | - | - | -
3.5.1.91__RXN: no name ENZRXN-18100 | N-benzylformamide + H2O ⇌ benzylamine + formate | CCO-CYTOSOL | - | CRL25655.1 [CRL25655_._1] or CRL26516.1 [CRL26516_._1] | -
RXN__11453: no name ENZRXN-17818 | 2 formaldehyde + H2O ⇌ formate + methanol + H+ | CCO-CYTOSOL | - | CRL27632.1 [CRL27632_._1] | -
RXN0__746: no name ENZRXN0-804 | formate + GTP + H+ → CO2 + dGTP + H2O | CCO-CYTOSOL | - | - | -
OXALATE__DECARBOXYLASE__RXN: no name ENZRXN-18663 | oxalate + H+ ⇌ CO2 + formate | CCO-CYTOSOL | - | CRL24492.1 [CRL24492_._1] | -
1.2.1.2__RXN: no name ENZRXN-13984 | formate + NAD+ → CO2 + NADH | CCO-CYTOSOL | - | CRL30071.1 [CRL30071_._1] | -
METHANOL__DEHYDROGENASE__RXN: no name ENZRXN-23441 | methanol + NAD+ → formaldehyde + NADH + H+ | CCO-CYTOSOL | - | CRL26507.1 [CRL26507_._1] or CRL26714.1 [CRL26714_._1] | -
FORMALDEHYDE__TRANSKETOLASE__RXN: no name ENZRXN-14007 | formaldehyde + D-xylulose 5-phosphate → dihydroxyacetone + D-glyceraldehyde 3-phosphate | CCO-CYTOSOL | - | CRL23542.1 [CRL23542_._1] or CRL31098.1 [CRL31098_._1] | -
GLYCERONE__KINASE__RXN: no name ENZRXN-19799 | ATP + dihydroxyacetone → ADP + glycerone phosphate + H+ | CCO-CYTOSOL | - | CRL27647.1 [CRL27647_._1] | -
r0291: glycerol-3-phosphate acyltransferase | an acyl-[acyl-carrier protein] + glycerone phosphate → a holo-[acyl-carrier protein] + 1-acylglycerone 3-phosphate | CCO-CYTOSOL | - | CRL23625.1 [CRL23625_._1] | -
F16ALDOLASE__RXN: no name ENZRXN-13905 | fructose 1,6-bisphosphate ⇌ glycerone phosphate + D-glyceraldehyde 3-phosphate | CCO-CYTOSOL | - | CRL17803.1 [CRL17803_._1] | -
SEDOBISALDOL__RXN: no name ENZRXN-13736 | glycerone phosphate + D-erythrose 4-phosphate ⇌ D-sedoheptulose-1,7-bisphosphate | CCO-CYTOSOL | - | CRL17803.1 [CRL17803_._1] | -
RXN__15044: no name ENZRXN-22412 | glycerone phosphate + oleoyl-CoA → coenzyme A + 1-oleoyl-2-lyso-glycerone phosphate | CCO-CYTOSOL | - | CRL23625.1 [CRL23625_._1] | -
RXN__15046: no name ENZRXN-22321 | 1-oleoyl-2-lyso-glycerone phosphate + NADPH + H+ → 1-oleyl-2-lyso-phosphatidate + NADP+ | CCO-CYTOSOL | - | CRL21973.1 [CRL21973_._1] or CRL23884.1 [CRL23884_._1] | -
QUINOLINATE__SYNTHA__RXN: no name ENZRXN-13365 | glycerone phosphate + 2-iminosuccinate → phosphate + quinolinate + 2 H2O | CCO-CYTOSOL | - | - | -
QUINOPRIBOTRANS__RXN: no name ENZRXN-13358 | 2 H+ + 5-phospho-alpha-D-ribose 1-diphosphate + quinolinate → CO2 + beta-nicotinate D-ribonucleotide + diphosphate | CCO-CYTOSOL | - | CRL20084.1 [CRL20084_._1] | -
NICONUCADENYLYLTRAN__RXN: no name ENZRXN3O-841 | ATP + beta-nicotinate D-ribonucleotide + H+ → nicotinate adenine dinucleotide + diphosphate | CCO-CYTOSOL | - | CRL23150.1 [CRL23150_._1] | -
NAD__SYNTH__NH3__RXN: no name NAD-SYNTH-NH3-ENZRXN | ammonium + ATP + nicotinate adenine dinucleotide → AMP + NAD+ + diphosphate + H+ | CCO-CYTOSOL | - | - | -
NAD__SYNTH__GLN__RXN: no name ENZRXN3O-846 | ATP + nicotinate adenine dinucleotide + L-glutamine + H2O → AMP + L-glutamate + NAD+ + diphosphate + H+ | CCO-CYTOSOL | - | CRL29446.1 [CRL29446_._1] | -
GLUTAMINESYN__RXN: type I glutamate--ammonia ligase | ammonium + ATP + L-glutamate → ADP + L-glutamine + H+ + phosphate | CCO-CYTOSOL | - | CRL21143.1 [CRL21143_._1] | -
PRPPAMIDOTRANS__RXN: no name PRPPAMIDOTRANS-ENZRXN | L-glutamine + 5-phospho-alpha-D-ribose 1-diphosphate + H2O → 5-phospho-beta-D-ribosylamine + L-glutamate + diphosphate | CCO-CYTOSOL | - | CRL21711.1 [CRL21711_._1] | -
GLYRIBONUCSYN__RXN: no name ENZRXN3O-1656 | 5-phospho-beta-D-ribosylamine + ATP + glycine → N1-(5-phospho-beta-D-ribosyl)glycinamide + ADP + H+ + phosphate | CCO-CYTOSOL | - | CRL21915.1 [CRL21915_._1] | -
r0151: 10-formyltetrahydrofolate:5apos-phosphoribosylglycinamide formyltransferase | N1-(5-phospho-beta-D-ribosyl)glycinamide + an N10-formyl-tetrahydrofolate → N2-formyl-N1-(5-phospho-beta-D-ribosyl)glycinamide + tetrahydropteroyl mono-L-glutamate | CCO-CYTOSOL | - | CRL18429.1 [CRL18429_._1] | -
FGAMSYN__RXN: no name ENZRXN66-2185 | N2-formyl-N1-(5-phospho-beta-D-ribosyl)glycinamide + ATP + L-glutamine + H2O → 2-(formamido)-N1-(5-phospho-beta-D-ribosyl)acetamidine + ADP + L-glutamate + H+ + phosphate | CCO-CYTOSOL | - | CRL25487.1 [CRL25487_._1] | -
AIRS__RXN: no name AIRS-ENZRXN | 2-(formamido)-N1-(5-phospho-beta-D-ribosyl)acetamidine + ATP → 5-amino-1-(5-phospho-beta-D-ribosyl)imidazole + ADP + H+ + phosphate | CCO-CYTOSOL | - | CRL21915.1 [CRL21915_._1] | -
AIRCARBOXY__RXN: no name ENZRXN66-155 | 5-amino-1-(5-phospho-beta-D-ribosyl)imidazole + CO2 → 5-amino-1-(5-phospho-D-ribosyl)imidazole-4-carboxylate + 2 H+ | CCO-CYTOSOL | - | CRL24034.1 [CRL24034_._1] | -
SAICARSYN__RXN: no name ENZRXN-787 | ATP + L-aspartate + 5-amino-1-(5-phospho-D-ribosyl)imidazole-4-carboxylate → ADP + H+ + 5'-phosphoribosyl-4-(N-succinocarboxamide)-5-aminoimidazole + phosphate | CCO-CYTOSOL | - | CRL20194.1 [CRL20194_._1] | -
AICARSYN__RXN: no name ENZRXN-788 | 5'-phosphoribosyl-4-(N-succinocarboxamide)-5-aminoimidazole → 5-amino-1-(5-phospho-D-ribosyl)imidazole-4-carboxamide + fumarate | CCO-CYTOSOL | - | CRL21589.1 [CRL21589_._1] | -
r0347: 10-formyltetrahydrofolate:5apos-phosphoribosyl-5-amino-4-imidazolecarboxamide formyltransferase | 5-formamido-1-(5-phospho-D-ribosyl)-imidazole-4-carboxamide + tetrahydropteroyl mono-L-glutamate ⇌ 5-amino-1-(5-phospho-D-ribosyl)imidazole-4-carboxamide + an N10-formyl-tetrahydrofolate | CCO-CYTOSOL | - | CRL18662.1 [CRL18662_._1] | -
AICARTRANSFORM__RXN: 5-aminoimidazole-4-carboxamide ribonucleotide transformylase | 5-amino-1-(5-phospho-D-ribosyl)imidazole-4-carboxamide + an N10-formyl-tetrahydrofolate → 5-formamido-1-(5-phospho-D-ribosyl)-imidazole-4-carboxamide + a tetrahydrofolate | CCO-CYTOSOL | - | CRL18662.1 [CRL18662_._1] | -
IMPCYCLOHYDROLASE__RXN: no name ENZRXN3O-1467 | 5-formamido-1-(5-phospho-D-ribosyl)-imidazole-4-carboxamide → IMP + H2O | CCO-CYTOSOL | - | CRL18662.1 [CRL18662_._1] | -
r1465: cofactor pool | biotin [CCO-CYTOSOL] + coenzyme A [CCO-CYTOSOL] + CPD-13734_CCO-MIT-LUM no name [CCO-MIT-LUM] + FAD [CCO-MIT-LUM] + Folates [CCO-MIT-LUM] + NADH [CCO-CYTOSOL] + NADPH [CCO-CYTOSOL] + siroheme [CCO-CYTOSOL] + a tetrahydrofolate [CCO-CYTOSOL] + thiamine diphosphate [CCO-CYTOSOL] + UBIQUINOL-30_CCO-CYTOSOL [CCO-CYTOSOL] → part of biomass [CCO-CYTOSOL] | several | - | - | -
r0147: 10-formyltetrahydrofolate amidohydrolase | an N10-formyl-tetrahydrofolate + H2O → formate + tetrahydropteroyl mono-L-glutamate | CCO-CYTOSOL | - | CRL28579.1 [CRL28579_._1] | -
r0150: 5,10-methylenetetrahydrofolate:glycine hydroxymethyltransferase | glycine + a 5,10-methylene-tetrahydrofolate + H2O ⇌ L-serine + tetrahydropteroyl mono-L-glutamate | CCO-CYTOSOL | - | CRL17634.1 [CRL17634_._1] or CRL25167.1 [CRL25167_._1] or CRL25168.1 [CRL25168_._1] or CRL25169.1 [CRL25169_._1] | -
SERINE____PYRUVATE__AMINOTRANSFERASE__RXN: no name ENZRXN66-718 | pyruvate + L-serine ⇌ L-alanine + hydroxypyruvate | CCO-CYTOSOL | - | CRL19821.1 [CRL19821_._1] | -
RXN__11399: no name ENZRXN-17785 | an oxidized electron acceptor + lysergate + L-alanine + L-phenylalanine + H+ + L-proline → ergotamine + a reduced electron acceptor + 3 H2O | CCO-CYTOSOL | - | (CRL27540.1 [CRL27540_._1] or CRL18273.1 [CRL18273_._1] or CRL18780.1 [CRL18780_._1] or CRL25102.1 [CRL25102_._1] or CRL27778.1 [CRL27778_._1] or CRL21962.1 [CRL21962_._1] or CRL21137.1 [CRL21137_._1] or CRL18778.1 [CRL18778_._1] or CRL18779.1 [CRL18779_._1] or CRL24942.1 [CRL24942_._1] or CRL24394.1 [CRL24394_._1] or CRL28927.1 [CRL28927_._1]) and (CRL25858.1 [CRL25858_._1] or CRL28927.1 [CRL28927_._1] or CRL21962.1 [CRL21962_._1] or CRL18780.1 [CRL18780_._1] or CRL20855.1 [CRL20855_._1]) | -
RXN__12957: no name RXN-12957 | an oxidized electron acceptor + glutaryl-CoA ⇌ a reduced electron acceptor + (E)-glutaconyl-CoA | CCO-CYTOSOL | - | CRL23138.1 [CRL23138_._1] or CRL23547.1 [CRL23547_._1] | -
SELENOCYSTEINE__LYASE__RXN: no name ENZRXN0-256 | a reduced electron acceptor + L-selenocysteine → an oxidized electron acceptor + L-alanine + 2 H+ + selenide | CCO-CYTOSOL | - | CRL29213.1 [CRL29213_._1] | -
RXN__8667: no name HYDROPEROXIDI-ENZRXN | a reduced electron acceptor + hydrogen peroxide ⇌ an oxidized electron acceptor + 2 H2O | CCO-CYTOSOL | - | CRL17406.1 [CRL17406_._1] | -
MANDELATE__DEHYDROGENASE__RXN: no name ENZRXN-2564 | an oxidized electron acceptor + (S)-mandelate → a reduced electron acceptor + phenylglyoxylate | CCO-CYTOSOL | - | CRL25916.1 [CRL25916_._1] | -
RXN__16092: no name ENZRXN-23367 | andilesin B + a reduced electron acceptor → an oxidized electron acceptor + andilesin C | CCO-CYTOSOL | - | CRL21612.1 [CRL21612_._1] or CRL23184.1 [CRL23184_._1] | -
D__2__HYDROXY__ACID__DEHYDROGENASE__RXN: no name D-2-HYDROXY-ACID-DEHYDROGENASE-RXN | an oxidized electron acceptor + (R)-lactate ⇌ a reduced electron acceptor + pyruvate | CCO-CYTOSOL | - | CRL26819.1 [CRL26819_._1] | -
RXN__8214: no name ENZRXN-13030 | echinenone + a reduced electron acceptor + oxygen → an oxidized electron acceptor + 3-hydroxyechinenone + H2O | CCO-CYTOSOL | - | CRL20019.1 [CRL20019_._1] or CRL23187.1 [CRL23187_._1] | -
BETA__CYCLOPIAZONATE__DEHYDROGENASE__RXN: no name ENZRXN-23123 | an oxidized electron acceptor + beta-cyclopiazonate → alpha-cyclopiazonate + a reduced electron acceptor | CCO-CYTOSOL | - | CRL28244.1 [CRL28244_._1] | -
RXN__15836: no name ENZRXN-23126 | alpha-cyclopiazonate + NAD(P)H + oxygen + H+ → 2-oxocyclopiazonate + NAD(P)+ + H2O | CCO-CYTOSOL | - | CRL28245.1 [CRL28245_._1] | -
RXN__2962: no name ENZRXN-4202 | NAD(P)+ + S-(hydroxymethyl)glutathione → S-formylglutathione + NAD(P)H + H+ | CCO-CYTOSOL | - | CRL23245.1 [CRL23245_._1] | -
S__FORMYLGLUTATHIONE__HYDROLASE__RXN: no name ENZRXN-4221 | S-formylglutathione + H2O → formate + glutathione + H+ | CCO-CYTOSOL | - | CRL29032.1 [CRL29032_._1] | -
RXN0__6256: no name ENZRXN0-7207 | 2-hydroxyethyldisulfide + 2 glutathione → 2 2-mercaptoethanol + glutathione disulfide | CCO-CYTOSOL | - | CRL17762.1 [CRL17762_._1] or CRL17821.1 [CRL17821_._1] or CRL21991.1 [CRL21991_._1] or CRL22743.1 [CRL22743_._1] or CRL25759.1 [CRL25759_._1] | -
RXN__15856: no name ENZRXN-23137 | glutathione + H2O → L-cysteinyl-glycine + L-glutamate | CCO-CYTOSOL | - | CRL24263.1 [CRL24263_._1] and CRL17548.1 [CRL17548_._1] | -
RXN__6622: no name ENZRXN0-7631 | L-cysteinyl-glycine + H2O → L-cysteine + glycine | CCO-CYTOSOL | - | CRL20094.1 [CRL20094_._1] | -
r0771: L-cysteine:tRNA(Cys) ligase (AMP-forming) | ATP + L-cysteine + transfer RNA → AMP + an L-cysteinyl-[tRNAcys] + diphosphate | CCO-CYTOSOL | - | CRL26425.1 [CRL26425_._1] | -
r1453: artificial protein synthesis (included for connectivity) | an L-alanyl-[tRNAala] [CCO-CYTOSOL] + an L-arginyl-[tRNAarg] [CCO-CYTOSOL] + an L-asparaginyl-[tRNAasn] [CCO-CYTOSOL] + an L-asparaginyl-[tRNAasn] [CCO-MIT-LUM] + an L-cysteinyl-[tRNAcys] [CCO-CYTOSOL] + an L-glutaminyl-[tRNAgln] [CCO-CYTOSOL] + an L-glutaminyl-[tRNAgln] [CCO-MIT-LUM] + an L-glutamyl-[tRNAGlu] [CCO-CYTOSOL] + an L-glutamyl-[tRNAGlu] [CCO-MIT-LUM] + a glycyl-[tRNAgly] [CCO-CYTOSOL] + an L-histidyl-[tRNAhis] [CCO-CYTOSOL] + an L-isoleucyl-[tRNAile] [CCO-CYTOSOL] + an L-isoleucyl-[tRNAile] [CCO-MIT-LUM] + an L-leucyl-[tRNAleu] [CCO-CYTOSOL] + an L-lysyl-[tRNAlys] [CCO-CYTOSOL] + an L-methionyl-[elongator tRNAmet] [CCO-CYTOSOL] + an L-methionyl-[elongator tRNAmet] [CCO-MIT-LUM] + an L-phenylalanyl-[tRNAphe] [CCO-CYTOSOL] + an L-prolyl-[tRNApro] [CCO-CYTOSOL] + an L-seryl-[tRNAser] [CCO-CYTOSOL] + an L-threonyl-[tRNAthr] [CCO-CYTOSOL] + an L-threonyl-[tRNAthr] [CCO-MIT-LUM] + an L-tryptophanyl-[tRNAtrp] [CCO-CYTOSOL] + an L-tryptophanyl-[tRNAtrp] [CCO-MIT-LUM] + an L-tyrosyl-[tRNAtyr] [CCO-CYTOSOL] + an L-tyrosyl-[tRNAtyr] [CCO-MIT-LUM] + an L-valyl-[tRNAval] [CCO-CYTOSOL] + an L-aspartyl-[tRNAAsn] [CCO-CYTOSOL] + an L-aspartyl-[tRNAAsn] [CCO-MIT-LUM] + an N-formyl-L-methionyl-[initiator tRNAmet] [CCO-MIT-LUM] → ARTPROT CCO-CYTOSOL no name [CCO-CYTOSOL] + 20 transfer RNA [CCO-CYTOSOL] + 10 part of biomass [CCO-CYTOSOL] | several | - | - | -
r0770: L-proline:tRNA(Pro) ligase (AMP-forming) | ATP + L-proline + transfer RNA → AMP + an L-prolyl-[tRNApro] + diphosphate | CCO-CYTOSOL | - | CRL19462.1 [CRL19462_._1] | -
r0785: L-lysine:tRNALys ligase (AMP-forming) | ATP + L-lysine + transfer RNA → AMP + an L-lysyl-[tRNAlys] + diphosphate | CCO-CYTOSOL | - | CRL26978.1 [CRL26978_._1] or CRL26979.1 [CRL26979_._1] | -
r0784: L-leucine:tRNA(Leu) ligase (AMP-forming) | ATP + L-leucine + transfer RNA → AMP + an L-leucyl-[tRNAleu] + diphosphate | CCO-CYTOSOL | - | CRL21398.1 [CRL21398_._1] | -
r0776: L-serine:tRNA(Ser) ligase (AMP-forming) | ATP + L-serine + transfer RNA → AMP + an L-seryl-[tRNAser] + diphosphate | CCO-CYTOSOL | - | CRL19043.1 [CRL19043_._1] | -
r0790: L-tryptophan -tRNA(Trp) ligase (AMP-forming) | ATP + transfer RNA + L-tryptophan → AMP + an L-tryptophanyl-[tRNAtrp] + diphosphate | CCO-CYTOSOL | - | CRL20362.1 [CRL20362_._1] | -
r0781: L-isoleucine:tRNA(Ile) ligase (AMP-forming) | ATP + L-isoleucine + transfer RNA → AMP + an L-isoleucyl-[tRNAile] + diphosphate | CCO-CYTOSOL | - | CRL24988.1 [CRL24988_._1] | -
r0764: L-aspartate:tRNA(Asp) ligase (AMP-forming) | ATP + L-aspartate + transfer RNA → AMP + an L-aspartyl-[tRNAAsn] + diphosphate | CCO-CYTOSOL | - | CRL17690.1 [CRL17690_._1] | -
r0777: glycine:tRNA(Gly) ligase (AMP-forming) | ATP + glycine + transfer RNA → AMP + a glycyl-[tRNAgly] + diphosphate | CCO-CYTOSOL | - | CRL19103.1 [CRL19103_._1] or CRL19104.1 [CRL19104_._1] | -
r0774: L-glutamine:tRNA(Gln) ligase (AMP-forming) | ATP + L-glutamine + transfer RNA → AMP + an L-glutaminyl-[tRNAgln] + diphosphate | CCO-CYTOSOL | - | CRL27220.1 [CRL27220_._1] | -
r0788: L-tyrosine:tRNA(Tyr) ligase (AMP-forming) | ATP + transfer RNA + L-tyrosine → AMP + an L-tyrosyl-[tRNAtyr] + diphosphate | CCO-CYTOSOL | - | CRL25489.1 [CRL25489_._1] | -
r0773: L-glutamate:tRNA(Glu) ligase (AMP-forming) | ATP + L-glutamate + transfer RNA → AMP + an L-glutamyl-[tRNAGlu] + diphosphate | CCO-CYTOSOL | - | CRL28110.1 [CRL28110_._1] | -
r0779: L-threonine:tRNA(Thr) ligase (AMP-forming) | ATP + L-threonine + transfer RNA → AMP + an L-threonyl-[tRNAthr] + diphosphate | CCO-CYTOSOL | - | CRL21053.1 [CRL21053_._1] | -
r0780: L-histidine:tRNA(His) ligase (AMP-forming) | ATP + L-histidine + transfer RNA → AMP + an L-histidyl-[tRNAhis] + diphosphate | CCO-CYTOSOL | - | CRL21159.1 [CRL21159_._1] | -
r0769: L-arginine:tRNA(Arg) ligase (AMP-forming) | L-arginine + ATP + transfer RNA → AMP + an L-arginyl-[tRNAarg] + diphosphate | CCO-CYTOSOL | - | CRL18071.1 [CRL18071_._1] or CRL18072.1 [CRL18072_._1] | -
ARGINYLTRANSFERASE__RXN: no name ENZRXN66-1608 | an L-arginyl-[tRNAarg] + a protein → a tRNAarg + an N-terminal arginyl-[protein] | CCO-CYTOSOL | - | CRL22112.1 [CRL22112_._1] | -
ARGININE____TRNA__LIGASE__RXN: no name ARGS-ENZRXN | L-arginine + a tRNAarg + ATP → AMP + an L-arginyl-[tRNAarg] + diphosphate | CCO-CYTOSOL | - | CRL18071.1 [CRL18071_._1] | -
r0767: L-asparagine:tRNA(Asn) ligase (AMP-forming) | L-asparagine + ATP + transfer RNA → AMP + an L-asparaginyl-[tRNAasn] + diphosphate | CCO-CYTOSOL | - | CRL29081.1 [CRL29081_._1] | -
r0783: L-valine:tRNAVal ligase (AMP-forming) | ATP + transfer RNA + L-valine → AMP + an L-valyl-[tRNAval] + diphosphate | CCO-CYTOSOL | - | CRL28884.1 [CRL28884_._1] | -
r0763: L-alanine:tRNA(Ala) ligase (AMP-forming) | ATP + L-alanine + transfer RNA → AMP + an L-alanyl-[tRNAala] + diphosphate | CCO-CYTOSOL | - | CRL28433.1 [CRL28433_._1] | -
RXN__17173: no name ENZRXN-24337 | 4 ATP + 4 L-cysteine + 2 3-hydroxyquinaldyl-D-cysteinyl-glycyl-[non-ribosomal peptide synthase] + 4 S-adenosyl-L-methionine → 4 S-adenosyl-L-homocysteine + 4 AMP + S-demethyl-thiocoraline dithiol + 2 a non-ribosomal peptide synthase + 4 diphosphate + 8 H+ | CCO-CYTOSOL | - | CRL21452.1 [CRL21452_._1] | -
RXN__15881: no name ENZRXN-23145 | L-cysteine + an [L-cysteine desulfurase] → L-alanine + an S-sulfanyl-[L-cysteine desulfurase] | CCO-CYTOSOL | - | CRL22427.1 [CRL22427_._1] | -
7KAPSYN__RXN: no name 7KAPSYN-ENZRXN | pimeloyl-CoA + L-alanine + H+ → 8-amino-7-oxononanoate + CO2 + coenzyme A | CCO-CYTOSOL | - | CRL21701.1 [CRL21701_._1] | -
RXN__14930: no name ENZRXN8J2-2535 | 8-amino-7-oxononanoate + L-lysine → (S)-2-amino-6-oxohexanoate + 7,8-diaminopelargonate | CCO-CYTOSOL | - | CRL21700.1 [CRL21700_._1] | -
1.2.1.31__RXN: no name ENZRXN66-6201 | (S)-2-amino-6-oxohexanoate + NAD(P)+ + H2O → L-2-aminoadipate + NAD(P)H + 2 H+ | CCO-CYTOSOL | - | CRL23674.1 [CRL23674_._1] | -
2__AMINOADIPATE__AMINOTRANSFERASE__RXN: no name ENZRXN-12878 | 2-oxoglutarate + L-2-aminoadipate ⇌ 2-oxoadipate + L-glutamate | CCO-CYTOSOL | - | CRL24153.1 [CRL24153_._1] | -
ASPAMINOTRANS__RXN: no name ENZRXN-13124 | 2-oxoglutarate + L-aspartate ⇌ L-glutamate + oxaloacetate | CCO-CYTOSOL | - | CRL18631.1 [CRL18631_._1] or CRL28968.1 [CRL28968_._1] | -
GLURS__RXN: no name GLURS-ENZRXN | ATP + L-glutamate + a tRNAglu → AMP + an L-glutamyl-[tRNAGlu] + diphosphate | CCO-CYTOSOL | - | CRL24345.1 [CRL24345_._1] | -
BRANCHED__CHAINAMINOTRANSFERLEU__RXN: no name LEUAMINOTRANS-ENZRXN | 2-oxoglutarate + L-leucine ⇌ 4-methyl-2-oxopentanoate + L-glutamate | CCO-CYTOSOL | - | CRL18284.1 [CRL18284_._1] or CRL18499.1 [CRL18499_._1] | -
RXN__17525: no name ENZRXN-24658 | (R)-2-hydroxy-4-methylpentanoate + NADP+ ⇌ 4-methyl-2-oxopentanoate + NADPH + H+ | CCO-CYTOSOL | - | CRL24905.1 [CRL24905_._1] | -
2KETO__4METHYL__PENTANOATE__DEHYDROG__RXN: 4-methyl-2-oxopentanoate dehydrogenase (acylating) | 4-methyl-2-oxopentanoate + coenzyme A + NAD+ → CO2 + isovaleryl-CoA + NADH | CCO-CYTOSOL | - | CRL23163.1 [CRL23163_._1] and CRL24132.1 [CRL24132_._1] and CRL20423.1 [CRL20423_._1] and CRL24259.1 [CRL24259_._1] | -
RXN__14264: no name RXN-14264 | FAD + isovaleryl-CoA + H+ ⇌ 3-methylcrotonyl-CoA + FADH2 | CCO-CYTOSOL | - | CRL25457.1 [CRL25457_._1] | -
METHYLCROTONYL__COA__CARBOXYLASE__RXN: no name ENZRXN-10221 | 3-methylcrotonyl-CoA + ATP + hydrogencarbonate → ADP + H+ + phosphate + 3-methylglutaconyl-CoA | CCO-CYTOSOL | - | CRL25452.1 [CRL25452_._1] and CRL25458.1 [CRL25458_._1] | -
RXN__15950: hydroxy ornithine acylase | N5-hydroxy-L-ornithine + 3-methylglutaconyl-CoA → coenzyme A + methylglutaconyl hydroxy ornithine | CCO-CYTOSOL | - | CRL18530.1 [CRL18530_._1] or CRL19234.1 [CRL19234_._1] | -
METHYLGLUTACONYL__COA__HYDRATASE__RXN: no name ENZRXN-23228 | (S)-3-hydroxy-3-methylglutaryl-CoA ⇌ 3-methylglutaconyl-CoA + H2O | CCO-CYTOSOL | - | CRL19331.1 [CRL19331_._1] | -
RXN0__2301: no name ENZRXN-12263 | an oxidized electron-transfer flavoprotein + isovaleryl-CoA + H+ → 3-methylcrotonyl-CoA + a reduced electron-transfer flavoprotein | CCO-CYTOSOL | - | CRL25457.1 [CRL25457_._1] | -
RXN__11734: no name ENZRXN-20452 | an oxidized electron-transfer flavoprotein + a medium-chain 2,3,4-saturated fatty acyl CoA + H+ ⇌ a reduced electron-transfer flavoprotein + a medium-chain trans-2,3-dehydroacyl-CoA | CCO-CYTOSOL | - | CRL20796.1 [CRL20796_._1] | -
BUTYRYL__COA__DEHYDROGENASE__RXN: butanoyl-CoA:electron-transfer flavoprotein 2,3-oxidoreductase | crotonyl-CoA + a reduced electron-transfer flavoprotein → butanoyl-CoA + an oxidized electron-transfer flavoprotein + H+ | CCO-CYTOSOL | - | CRL20796.1 [CRL20796_._1] | -
RXN__12565: no name ENZRXN-19457 | acetyl-CoA + butanoyl-CoA → coenzyme A + 3-oxohexanoyl-CoA | CCO-CYTOSOL | - | CRL22593.1 [CRL22593_._1] or CRL26641.1 [CRL26641_._1] | -
RXN__12570: no name ENZRXN-19458 | 3-oxohexanoyl-CoA + NADH + H+ → NAD+ + (S)-3-hydroxyhexanoyl-CoA | CCO-CYTOSOL | - | CRL23867.1 [CRL23867_._1] | -
RXN__12567: no name ENZRXN-19459 | (S)-3-hydroxyhexanoyl-CoA → trans-hex-2-enoyl-CoA + H2O | CCO-CYTOSOL | - | CRL18420.1 [CRL18420_._1] | -
r1032: carnitine O-acetyltransferase | butanoyl-CoA + L-carnitine ⇌ butyrylcarnitine + coenzyme A | CCO-CYTOSOL | - | CRL22147.1 [CRL22147_._1] or CRL22148.1 [CRL22148_._1] | -
RXN__865: no name ENZRXN-984 | (R)-benzylsuccinyl-CoA + an oxidized electron-transfer flavoprotein + H+ → a reduced electron-transfer flavoprotein + (E)-2-benzylidenesuccinyl-CoA | CCO-CYTOSOL | - | CRL23547.1 [CRL23547_._1] | -
LONG__CHAIN__ACYL__COA__DEHYDROGENASE__RXN: no name ENZRXN66-687 | an oxidized electron-transfer flavoprotein + a long-chain 2,3,4-saturated fatty acyl CoA + H+ ⇌ a reduced electron-transfer flavoprotein + a long-chain trans-2,3-dehydroacyl-CoA | CCO-CYTOSOL | - | CRL20796.1 [CRL20796_._1] or CRL23138.1 [CRL23138_._1] | -
1.5.5.1__RXN: no name ENZRXN66-963 | a reduced electron-transfer flavoprotein + a ubiquinone ⇌ an oxidized electron-transfer flavoprotein + H+ + an ubiquinol | CCO-CYTOSOL | - | CRL22935.1 [CRL22935_._1] | -
2__METHYLACYL__COA__DEHYDROGENASE__RXN: no name ENZRXN-13085 | 2-methylbutanoyl-CoA + an oxidized electron-transfer flavoprotein + H+ ⇌ (E)-2-methylcrotonoyl-CoA + a reduced electron-transfer flavoprotein | CCO-CYTOSOL | - | CRL24807.1 [CRL24807_._1] | -
TIGLYLCOA__HYDROXY__RXN: Tiglyl-CoA hydratase | (2S,3S)-3-hydroxy-2-methylbutanoyl-CoA ⇌ (E)-2-methylcrotonoyl-CoA + H2O | CCO-CYTOSOL | - | CRL18420.1 [CRL18420_._1] | -
2__MEBUCOA__FAD__RXN: Branched-chain acyl-CoA dehydrogenase | 2-methylbutanoyl-CoA + an oxidized electron acceptor ⇌ (E)-2-methylcrotonoyl-CoA + a reduced electron acceptor | CCO-CYTOSOL | - | CRL25457.1 [CRL25457_._1] | -
RXN__15001: 2-naphthoyl-coenzyme A reductase | 2-naphthoyl-CoA + a reduced electron acceptor → an oxidized electron acceptor + 5,6-dihydro-2-naphthoyl-CoA | CCO-CYTOSOL | - | CRL25210.1 [CRL25210_._1] | -
RXN__16085: no name ENZRXN-23354 | an oxidized electron acceptor + preandiloid B → preandiloid C + a reduced electron acceptor | CCO-CYTOSOL | - | CRL19773.1 [CRL19773_._1] | -
RXN__16086: no name ENZRXN-23355 | 2-oxoglutarate + preandiloid C + a reduced electron acceptor + oxygen → an oxidized electron acceptor + CO2 + andiconin + succinate + H2O | CCO-CYTOSOL | - | CRL19773.1 [CRL19773_._1] | -
RXN__11915: no name ENZRXN-18447 | an oxidized electron acceptor + citronellyll-CoA → cis-geranyl-CoA + a reduced electron acceptor | CCO-CYTOSOL | - | CRL20796.1 [CRL20796_._1] or CRL23138.1 [CRL23138_._1] or CRL26869.1 [CRL26869_._1] | -
RXN__13445: no name RXN-13445 | (2E,7Z,10Z,13Z,16Z,19Z)-docosahexaenoyl-CoA + a reduced electron acceptor → an oxidized electron acceptor + docosapentaenoyl-CoA | CCO-CYTOSOL | - | CRL28727.1 [CRL28727_._1] | -
RXN__11389: no name ENZRXN-20487 | 2 an oxidized electron acceptor + 4-(3-methylbut-2-enyl)-L-abrine + 2 H+ + H2O → CO2 + chanoclavine-I + 2 a reduced electron acceptor | CCO-CYTOSOL | - | CRL19776.1 [CRL19776_._1] | -
RXN__13468: no name ENZRXN-20485 | chanoclavine-I + NAD+ → chanoclavine-I aldehyde + NADH + H+ | CCO-CYTOSOL | - | CRL19778.1 [CRL19778_._1] | -
RXN__13469: no name RXN-13469 | chanoclavine-I aldehyde → 6,8-dimethyl-6,7,8,9-tetradehydroergoline + H2O | CCO-CYTOSOL | - | unknown gene | -
RXN__11390: no name ENZRXN-20486 | 6,8-dimethyl-6,7,8,9-tetradehydroergoline + NADPH + H+ → agroclavine + NADP+ | CCO-CYTOSOL | - | unknown gene | -
RXN__11411: argoclavine monooxygenase | agroclavine + NADPH + oxygen + H+ → elymoclavine + NADP+ + H2O | CCO-CYTOSOL | - | unknown gene | -
RXN__13483: no name ENZRXN-20510 | elymoclavine + NADPH + oxygen + H+ → elymoclavine aldehyde + NADP+ + 2 H2O | CCO-CYTOSOL | - | CRL18729.1 [CRL18729_._1] | -
RXN__11394: no name ENZRXN-17799 | elymoclavine aldehyde + NADPH + oxygen → paspalate + NADP+ + H2O | CCO-CYTOSOL | - | CRL18729.1 [CRL18729_._1] | -
RXN__11395: paspalate isomerase | paspalate → lysergate | CCO-CYTOSOL | - | unknown gene | -
RXN__13476: no name ENZRXN-20490 | chanoclavine-I aldehyde + NADPH + H+ → dihydrochanoclavine-I aldehyde + NADP+ | CCO-CYTOSOL | - | CRL20441.1 [CRL20441_._1] or CRL21751.1 [CRL21751_._1] or CRL29851.1 [CRL29851_._1] | -
RXN__14407: no name ENZRXN-22954 | 2-oxoglutarate + fumitremorgin B + a reduced electron acceptor + 2 oxygen → an oxidized electron acceptor + CO2 + verruculogen + succinate + H2O | CCO-CYTOSOL | - | CRL24393.1 [CRL24393_._1] | -
RXN__14873: no name ENZRXN-22107 | an oxidized electron acceptor + dihydropapaverine → papaverine + a reduced electron acceptor | CCO-CYTOSOL | - | CRL17441.1 [CRL17441_._1] or CRL18044.1 [CRL18044_._1] or CRL29880.1 [CRL29880_._1] | -
RXN__8340: no name ENZRXN-19417 | a reduced electron acceptor + GTP + S-adenosyl-L-methionine → an oxidized electron acceptor + 5'-deoxyadenosine + (8S)-3',8-cyclo-7,8-dihydroguanosine 5'-triphosphate + L-methionine + H+ | CCO-CYTOSOL | - | CRL19787.1 [CRL19787_._1] or CRL26746.1 [CRL26746_._1] | -
RXN__14872: no name ENZRXN-22105 | an oxidized electron acceptor + (S)-tetrahydropapaverine → dihydropapaverine + a reduced electron acceptor + H+ | CCO-CYTOSOL | - | CRL17441.1 [CRL17441_._1] or CRL18044.1 [CRL18044_._1] or CRL29880.1 [CRL29880_._1] | -
RXN__16088: no name ENZRXN-23362 | andilesin D + a reduced electron acceptor → an oxidized electron acceptor + andilesin A | CCO-CYTOSOL | - | CRL22137.1 [CRL22137_._1] | -
D__OCTOPINE__DEHYDROGENASE__RXN: D-octopine dehydrogenase | an oxidized electron acceptor + D-octopine + H2O → L-arginine + a reduced electron acceptor + pyruvate | CCO-CYTOSOL | - | CRL23702.1 [CRL23702_._1] | -
RXN__16089: no name ENZRXN-23334 | L-arginine + 2 ATP + (S)-1-pyrroline-5-carboxylate + S-adenosyl-L-methionine → S-adenosyl-L-homocysteine + 2 AMP + peramine + 2 diphosphate + 2 H+ + H2O | CCO-CYTOSOL | - | CRL18273.1 [CRL18273_._1] or CRL18780.1 [CRL18780_._1] or CRL21137.1 [CRL21137_._1] or CRL27540.1 [CRL27540_._1] | -
ARGINASE__RXN: no name ENZRXN-16766 | L-arginine + H2O → L-ornithine + urea | CCO-CYTOSOL | - | CRL19325.1 [CRL19325_._1] | -
RXN__9677: no name ENZRXN-15287 | 4 ATP + D-phenylalanyl-[gramicidin-S synthetase] + L-leucine + L-ornithine + L-proline + L-valine → 4 AMP + D-phenylalanyl-L-prolyl-L-valyl-L-ornithyl-L-leucyl-[NRPS-pcp] + 4 diphosphate + 4 H+ | CCO-CYTOSOL | - | CRL19235.1 [CRL19235_._1] | -
RXN__9678: no name ENZRXN-15288 | 2 D-phenylalanyl-L-prolyl-L-valyl-L-ornithyl-L-leucyl-[NRPS-pcp] → gramicidin S + 2 a gramicidin-S synthetase + 2 H+ | CCO-CYTOSOL | - | CRL19235.1 [CRL19235_._1] | -
ORNITHINE____OXO__ACID__AMINOTRANSFERASE__RXN: no name ENZRXN-1381 | a 2-oxo carboxylate + L-ornithine ⇌ a standard alpha amino acid + L-glutamate-5-semialdehyde | CCO-CYTOSOL | - | CRL17297.1 [CRL17297_._1] | -
ORNITHINE__GLU__AMINOTRANSFERASE__RXN: Ornithine--oxo-glutarate aminotransferase | 2-oxoglutarate + L-ornithine ⇌ L-glutamate + L-glutamate-5-semialdehyde | CCO-CYTOSOL | - | CRL17297.1 [CRL17297_._1] | -
DIHYDROFOLATESYNTH__RXN: no name ENZRXN66-3827 | 7,8-dihydropteroate + ATP + L-glutamate → ADP + 7,8-dihydrofolate monoglutamate + H+ + phosphate | CCO-CYTOSOL | - | CRL18845.1 [CRL18845_._1] | -
N__ACETYLTRANSFER__RXN: no name ENZRXN-22266 | acetyl-CoA + L-glutamate → N-acetyl-L-glutamate + coenzyme A + H+ | CCO-CYTOSOL | - | CRL28671.1 [CRL28671_._1] or CRL22462.1 [CRL22462_._1] | -
ACETYLGLUTKIN__RXN: no name ACETYLGLUTKIN-ENZRXN | N-acetyl-L-glutamate + ATP → ADP + N-acetylglutamyl-phosphate | CCO-CYTOSOL | - | CRL18220.1 [CRL18220_._1] | -
N__ACETYLGLUTPREDUCT__RXN: no name N-ACETYLGLUTPREDUCT-ENZRXN | NADPH + N-acetylglutamyl-phosphate + H+ → N-acetyl-L-glutamate 5-semialdehyde + NADP+ + phosphate | CCO-CYTOSOL | - | CRL18220.1 [CRL18220_._1] | -
ACETYLORNTRANSAM__RXN: no name ENZRXN3O-1580 | N-acetyl-L-glutamate 5-semialdehyde + L-glutamate → 2-oxoglutarate + N-acetyl-L-ornithine | CCO-CYTOSOL | - | CRL26256.1 [CRL26256_._1] | -
RXN__9864: no name ENZRXN-15635 | 2-oxoglutarate + 4-chloro-2-methylphenoxyacetate + oxygen → CO2 + 2-methyl-4-chlorophenol + glyoxylate + succinate | CCO-CYTOSOL | - | CRL22011.1 [CRL22011_._1] or CRL23049.1 [CRL23049_._1] | -
ALANINE____GLYOXYLATE__AMINOTRANSFERASE__RXN: no name ENZRXN66-719 | glyoxylate + L-alanine ⇌ glycine + pyruvate | CCO-CYTOSOL | - | CRL19821.1 [CRL19821_._1] | -
RXNQT__4300: thiazole synthase (eucaryotic) | glycine + NAD+ + a [protein]-L-cysteine → 2-carboxylate-4-methyl-5-beta-(ethyl adenosine 5-diphosphate) thiazole + a [protein]-2-aminoprop-2-enoate + nicotinamide + 2 H+ + 3 H2O | CCO-CYTOSOL | - | CRL29178.1 [CRL29178_._1] | -
RXNQT__4301: no name ENZRXNQT-12453 | 2-carboxylate-4-methyl-5-beta-(ethyl adenosine 5-diphosphate) thiazole + H2O → AMP + CO2 + H+ + 4-methyl-5-(2-phosphooxyethyl)thiazole | CCO-CYTOSOL | - | CRL29178.1 [CRL29178_._1] | -
THI__P__SYN__RXN: no name ENZRXN-19557 | 4-amino-2-methyl-5-(diphosphomethyl)pyrimidine + H+ + 4-methyl-5-(2-phosphooxyethyl)thiazole → diphosphate + thiamine phosphate | CCO-CYTOSOL | - | CRL25324.1 [CRL25324_._1] | -
RXN0__3542: no name ENZRXN0-4981 | thiamine diphosphate + H2O ⇌ H+ + phosphate + thiamine phosphate | CCO-CYTOSOL | - | CRL19052.1 [CRL19052_._1] | -
RXNQT__4191: acid phosphatase | thiamine phosphate + H2O → phosphate + thiamine | CCO-CYTOSOL | - | CRL20223.1 [CRL20223_._1] | -
THIAMIN__PYROPHOSPHOKINASE__RXN: no name ENZRXNQT-7161 | ATP + thiamine → AMP + H+ + thiamine diphosphate | CCO-CYTOSOL | - | CRL29059.1 [CRL29059_._1] | -
NICOTINAMID__RXN: no name ENZRXN3O-1186 | nicotinamide + H2O → ammonium + nicotinate | CCO-CYTOSOL | - | CRL17150.1 [CRL17150_._1] | -
NICOTINATEPRIBOSYLTRANS__RXN: no name NICOTINATEPRIBOSYLTRANS-ENZRXN | ATP + nicotinate + 5-phospho-alpha-D-ribose 1-diphosphate + H2O → ADP + beta-nicotinate D-ribonucleotide + diphosphate + phosphate | CCO-CYTOSOL | - | CRL23320.1 [CRL23320_._1] | -
RXN__8442: no name RXN-8442 | D-ribulose 1-phosphate + nicotinate + H+ → beta-D-ribosylnicotinate + phosphate | CCO-CYTOSOL | - | CRL30117.1 [CRL30117_._1] | -
RXN__8443: no name ENZRXN-19862 | ATP + beta-D-ribosylnicotinate → ADP + beta-nicotinate D-ribonucleotide + H+ | CCO-CYTOSOL | - | CRL28717.1 [CRL28717_._1] | -
RXN0__7078: no name ENZRXN0-7790 | a [protein] acetyl-L-lysine + NAD+ + H2O ⇌ 3''-O-acetyl-ADP-ribose + nicotinamide + a [protein]-L-lysine | CCO-CYTOSOL | - | CRL23089.1 [CRL23089_._1] | -
4.1.2.42__RXN: no name _4.1.2.42-RXN | D-threonine ⇌ acetaldehyde + glycine | CCO-CYTOSOL | - | CRL21615.1 [CRL21615_._1] | -
RXN__12484: no name RXN-12484 | ethanol + NADP+ ⇌ acetaldehyde + NADPH + H+ | CCO-CYTOSOL | - | CRL20034.1 [CRL20034_._1] | -
ALCOHOL__DEHYDROG__RXN: no name ALCOHOL-DEHYDROG-ENZRXN | ethanol + NAD+ ⇌ acetaldehyde + NADH + H+ | CCO-CYTOSOL | - | CRL18408.1 [CRL18408_._1] or CRL26507.1 [CRL26507_._1] or CRL26714.1 [CRL26714_._1] | -
RXN66__3: no name ENZRXN66-3863 | acetaldehyde + NAD+ + H2O → acetate + NADH + 2 H+ | CCO-CYTOSOL | - | CRL17397.1 [CRL17397_._1] or CRL17976.1 [CRL17976_._1] or CRL18645.1 [CRL18645_._1] or CRL18920.1 [CRL18920_._1] or CRL19771.1 [CRL19771_._1] or CRL24757.1 [CRL24757_._1] or CRL26712.1 [CRL26712_._1] or CRL26713.1 [CRL26713_._1] or CRL28555.1 [CRL28555_._1] | -
3.11.1.2__RXN: no name ENZRXN-19354 | phosphonoacetate + H2O ⇌ acetate + H+ + phosphate | CCO-CYTOSOL | - | CRL17317.1 [CRL17317_._1] | -
ACETATEKIN__RXN: no name ENZRXN-481 | acetate + ATP ⇌ acetyl phosphate + ADP | CCO-CYTOSOL | - | CRL17752.1 [CRL17752_._1] | -
ACETYLSPERMIDINE__DEACETYLASE__RXN: no name ACETYLSPERMIDINE-DEACETYLASE-RXN | N8-acetylspermidine + H2O ⇌ acetate + spermidine | CCO-CYTOSOL | - | CRL23887.1 [CRL23887_._1] | -
CITLY__RXN: no name CITLY-ENZRXN | citrate ⇌ acetate + oxaloacetate | CCO-CYTOSOL | - | - | -
N__ACETYLGLUCOSAMINE__DEACETYLASE__RXN: no name ENZRXN-19441 | N-acetyl-D-glucosamine + H2O ⇌ acetate + D-glucosamine | CCO-CYTOSOL | - | CRL28170.1 [CRL28170_._1] | -
ACETATE____COA__LIGASE__RXN: no name ENZRXN-14534 | acetate + ATP + coenzyme A → acetyl-CoA + AMP + diphosphate | CCO-CYTOSOL | - | CRL23716.1 [CRL23716_._1] | -
RXN__11130: no name ENZRXN-17362 | acetyl-CoA + N5-hydroxy-L-ornithine → coenzyme A + N5-acetyl-N5-hydroxy-L-ornithine | CCO-CYTOSOL | - | CRL18530.1 [CRL18530_._1] or CRL19234.1 [CRL19234_._1] or CRL26908.1 [CRL26908_._1] | -
RXN__15983: no name ENZRXN-23233 | 3 ATP + 3 N5-acetyl-N5-hydroxy-L-ornithine + Fe3+ + 3 glycine → 3 AMP + ferrichrome + 3 diphosphate + 6 H+ + 3 H2O | CCO-CYTOSOL | - | CRL21766.1 [CRL21766_._1] | -
RXN__17052: 3,15-diacetylnivalenol acetyltransferase | acetyl-CoA + 3,15-diacetylnivalenol → coenzyme A + 3,4,15-triacetylnivalenol | CCO-CYTOSOL | - | CRL28140.1 [CRL28140_._1] or CRL28260.1 [CRL28260_._1] | -
RXN__17053: 3,4,15-triacetylnivalenol 3-esterase | 3,4,15-triacetylnivalenol + H2O → acetate + 4,15-diacetylnivalenol + H+ | CCO-CYTOSOL | - | CRL24317.1 [CRL24317_._1] or CRL29609.1 [CRL29609_._1] | -
3.5.1.98__RXN: no name _3.5.1.98-RXN | a [histone]-N6-acetyl-L-lysine + H2O ⇌ acetate + a [histone]-L-lysine | CCO-CYTOSOL | - | CRL17152.1 [CRL17152_._1] or CRL17270.1 [CRL17270_._1] or CRL30520.1 [CRL30520_._1] | -
3.1.1.69__RXN: no name _3.1.1.69-RXN | a 6-(N-acetyl-D-glucosaminyl)-1-phosphatidyl-1D-myo-inositol + H2O ⇌ acetate + 6-(alpha-D-glucosaminyl)-1-phosphatidyl-1D-myo-inositol | CCO-CYTOSOL | - | CRL26116.1 [CRL26116_._1] | -
r0025: acetate:CoA ligase (AMP-forming) | acetate + ATP + coenzyme A → acetyl-CoA + AMP + diphosphate | CCO-CYTOSOL | - | CRL23716.1 [CRL23716_._1] | -
METHYLACETOACETYLCOATHIOL__RXN: no name ENZRXN-12259 | 2-methylacetoacetyl-CoA + coenzyme A ⇌ acetyl-CoA + propanoyl-CoA | CCO-CYTOSOL | - | CRL22593.1 [CRL22593_._1] or CRL26641.1 [CRL26641_._1] | -
MALTACETYLTRAN__RXN: no name MALTACETYLTRAN-ENZRXN | acetyl-CoA + maltose → coenzyme A + 6-O-acetyl-alpha-D-glucopyranosyl-(1rarr4)-D-glucose | CCO-CYTOSOL | - | CRL25235.1 [CRL25235_._1] | -
RXN__14277: hexanoyl-CoA C-acyltransferase | acetyl-CoA + hexanoyl-CoA ⇌ coenzyme A + 3-oxooctanoyl-CoA | CCO-CYTOSOL | - | CRL22593.1 [CRL22593_._1] or CRL26641.1 [CRL26641_._1] | -
HYDROXYMETHYLGLUTARYL__COA__SYNTHASE__RXN: no name ENZRXN-23227 | acetoacetyl-CoA + acetyl-CoA + H2O → (S)-3-hydroxy-3-methylglutaryl-CoA + coenzyme A + H+ | CCO-CYTOSOL | - | CRL17831.1 [CRL17831_._1] or CRL24586.1 [CRL24586_._1] | -
1.1.1.34__RXN: no name ENZRXN66-1024 | (S)-3-hydroxy-3-methylglutaryl-CoA + 2 NADPH + 2 H+ → coenzyme A + (R)-mevalonate + 2 NADP+ | CCO-CYTOSOL | - | CRL19611.1 [CRL19611_._1] | -
MEVALONATE__KINASE__RXN: no name ENZRXN-12487 | ATP + (R)-mevalonate → ADP + (R)-mevalonate 5-phosphate + H+ | CCO-CYTOSOL | - | CRL23829.1 [CRL23829_._1] | -
PHOSPHOMEVALONATE__KINASE__RXN: no name ENZRXN-12486 | ATP + (R)-mevalonate 5-phosphate → ADP + (R)-mevalonate diphosphate | CCO-CYTOSOL | - | CRL29399.1 [CRL29399_._1] | -
DIPHOSPHOMEVALONTE__DECARBOXYLASE__RXN: no name ENZRXN-951 | ATP + (R)-mevalonate diphosphate → ADP + CO2 + isopentenyl diphosphate + phosphate | CCO-CYTOSOL | - | CRL18758.1 [CRL18758_._1] | -
RXN__11963: no name RXN-11963 | isopentenyl diphosphate + (2E,6E)-farnesyl diphosphate ⇌ a di-trans, poly-cis-polyisoprenyl diphosphate + diphosphate | CCO-CYTOSOL | - | CRL22111.1 [CRL22111_._1] or CRL23624.1 [CRL23624_._1] | -